Pathway: Glutathione metabolism - Candidatus Paracaedimonas acanthamoebae
KEGG pathway caq00480
Organism: Candidatus Paracaedimonas acanthamoebae (Prokaryotes > Bacteria > Alphaproteobacteria > Paracaedimonas)
The steps and any description are KEGG's general ones. This genome's genes are matched to them by orthology.
Class: Metabolism > Metabolism of other amino acids

[Reactions]
- gamma-L-Glutamyl-L-cysteine => Glutathione. ATP + gamma-L-Glutamyl-L-cysteine + Glycine <=> ADP + Orthophosphate + Glutathione (R00497, EC 6.3.2.3). Catalysed by glutathione synthase: IM40_09165.
- Cys-Gly => Glycine + L-Cysteine. Cys-Gly + H2O <=> L-Cysteine + Glycine (R00899, EC 3.4.11.1). Catalysed by leucyl aminopeptidase: IM40_01255.
- RX + Glutathione => R-S-Glutathione. RX + Glutathione <=> Halide + R-S-Glutathione (R03522, EC 2.5.1.18). Catalysed by glutathione S-transferase: IM40_04820, IM40_05495.
- R-S-Cysteinylglycine => S-Substituted L-cysteine + Glycine. R-S-Cysteinylglycine + H2O <=> S-Substituted L-cysteine + Glycine (R04951, EC 3.4.11.1). Catalysed by leucyl aminopeptidase: IM40_01255.
- NADP+ => NADPH. Isocitrate + NADP+ <=> 2-Oxoglutarate + CO2 + NADPH + H+ (R00267, EC 1.1.1.42). Catalysed by isocitrate dehydrogenase: IM40_01815.
